# OB02G28310 targets (part 1 of 3)

Organism: Oryza brachyantha
Source: PlantRegMap
Method: promoter motif matches that lie in conserved elements or pass the FunTFBS conservation filter

Targets with a functional binding site (FunTFBS) (1068):
OB06G30360, OB01G34640, OB01G29290, OB02G11600, OB04G35850, OB04G34750, OB03G12090, OB10G21450, OB01G22710, OB06G13390, OB06G21100, OB01G15850, OB05G21050, OB01G26410, OB07G30130, OB07G22750, OB09G21160, OB07G32720, OB08G24480, OB03G15420, OB01G33390, OB07G13960, OB08G22200, OB03G29080, OB06G25450,
OB01G30280, OB04G16200, OB03G39360, OB07G17460, OB01G13750, OB05G13540, OB03G33590, OB10G25600, OB02G34510, OB02G38000, OB08G18890, OB07G11820, OB07G19720, OB05G10090, OB08G25750, MLO, OB09G21760, OB03G46800, OB02G44310, OB08G13660, OB08G11220, OB08G24230, OB08G12870, OB06G11820, OB01G50790,
OB02G13830, OB04G27190, OB06G21870, OB03G35620, OB02G19480, OB03G18870, OB0040G10040, OB06G29020, OB01G40500, OB03G43880, OB07G21990, OB12G11590, OB03G18640, OB02G22870, OB04G10010, OB08G15990, OB09G10950, OB01G17530, OB12G25820, OB03G33150, OB07G28600, OB12G19510, OB06G15760, OB03G29460, OB01G51700,
OB11G16850, OB02G14580, OB02G12740, OB06G36110, OB01G54490, OB08G24270, OB03G27350, OB03G48660, OB05G35250, OB0054G10020, OB06G10330, OB10G22480, OB06G12350, OB03G48430, OB12G16400, OB03G42010, OB02G37750, OB10G10270, OB05G12800, OB08G13910, OB06G33710, OB04G25300, OB05G29110, OB02G39930, OB12G22060,
OB09G21960, OB06G13020, OB03G33530, OB06G35010, OB10G22210, OB06G28970, OB06G16200, OB02G25130, OB02G26500, OB10G25320, OB05G15050, OB07G12880, OB10G22470, OB09G23030, OB07G29410, OB08G23450, OB05G35630, OB02G33380, OB07G29460, OB04G33460, OB01G27180, OB01G23450, OB01G12900, OB03G14070, OB07G13320,
OB01G33460, OB11G13640, OB05G32540, OB10G12890, OB06G21430, OB02G44900, OB11G23240, OB04G31930, OB09G20840, OB03G45460, OB09G16470, OB03G30210, OB03G44990, OB10G19590, OB06G15310, OB04G22430, OB12G26150, OB04G28030, OB02G23100, OB03G40750, OB04G26540, OB01G43360, OB04G34740, OB05G21090, OB09G10270,
OB05G31500, OB07G24890, OB03G31550, OB03G18630, OB03G48680, OB04G17170, OB12G26580, OB05G29810, OB06G34640, OB01G49280, OB07G10210, OB01G43500, OB05G16550, OB01G47940, OB07G19990, OB11G25590, OB03G19000, OB02G22790, OB03G25640, OB04G23390, OB07G10840, OB08G12940, OB08G15640, OB01G16420, OB09G27220,
OB01G39150, OB07G11420, OB08G16950, OB06G12160, OB06G28380, OB05G25220, OB01G49110, OB03G26430, OB09G25860, OB03G48010, OB01G44850, OB12G18310, OB04G17160, OB04G10650, OB07G28400, OB02G13750, OB03G34160, OB03G30540, OB02G29010, OB11G20010, OB02G32400, OB08G30410, OB03G43720, OB02G15130, OB10G20450,
OB02G45450, OB08G22140, OB05G29500, OB08G24130, OB09G20010, OB07G13840, OB02G29890, OB07G29730, OB01G54630, OB03G30830, OB04G23770, OB03G15800, OB11G13910, OB04G25700, OB03G42020, OB09G13140, OB01G11540, OB01G41900, OB12G14470, OB01G19830, OB02G38280, OB10G15570, OB04G20060, OB05G15390, OB01G34260,
OB06G16590, OB07G31860, OB11G26820, OB01G50260, OB02G45320, OB03G23440, OB12G23380, OB05G23050, OB05G34610, OB07G30510, OB09G23080, OB09G10150, OB04G29510, OB03G22330, OB05G11060, OB06G15070, OB01G53180, OB01G14900, OB02G33390, OB08G24050, OB04G21510, OB07G25580, OB08G11340, OB03G48400, OB01G53820,
OB01G15890, OB03G42450, OB02G25520, OB0039G10050, OB06G27490, OB03G44320, OB03G47550, OB11G21980, OB11G23040, OB11G17580, OB12G18680, OB12G24680, OB02G24030, OB12G16980, OB08G10180, OB10G19340, OB05G25050, OB01G17560, OB02G29380, OB05G30690, OB12G21590, OB02G12330, OB05G11520, OB03G11700, OB03G22350,
OB08G29290, OB10G19870, OB07G14810, OB05G15310, OB08G21020, OB01G50130, OB05G32010, OB02G43030, OB03G38960, OB03G48440, OB05G11770, OB07G29900, OB01G16810, OB04G21480, OB06G18190, OB01G13340, OB02G44610, OB0079G10010, OB02G19610, OB11G24970, OB06G11750, OB01G33250, OB03G15620, OB04G35510, OB01G42730,
OB07G10830, OB05G13860, OB01G16890, OB04G17820, OB04G33890, PSD2, OB03G26940, OB02G34940, OB04G36320, OB01G17470, OB08G26430, OB02G34790, OB03G40690, OB09G25670, OB08G23590, OB04G29570, OB08G21680, OB02G37390, OB04G17440, OB11G17190, EPlOBRG00000000336, OB04G25140, OB08G24810, OB03G22830, OB04G30300,
OB12G13460, OB04G20260, OB05G11760, OB06G10860, OB01G48560, OB01G22510, OB03G25890, OB03G46980, OB06G18260, OB05G14890, OB02G13450, OB04G36430, OB12G14050, OB03G17440, OB06G18160, OB08G19910, OB12G26740, OB02G38290, OB05G30500, OB02G35610, OB01G54160, OB02G19650, OB03G14960, OB0042G10010, OB01G36030,
OB05G10880, OB03G44880, OB02G13110, OB01G44650, OB04G33250, OB11G21590, OB03G19560, OB03G17330, OB09G12200, OB02G36380, OB02G36610, OB03G47830, OB10G21080, OB01G40990, OB04G23610, OB04G33270, OB04G34500, OB02G43040, OB03G18450, EPlOBRG00000000955, OB03G25810, OB06G10420, OB02G38260, OB10G22200, OB10G12860,
OB02G20450, OB05G14500, OB02G39290, OB02G34990, OB02G40160, OB08G17350, MENG, OB03G36350, EPlOBRG00000001056, OB03G24010, OB12G13680, OB03G43410, OB04G36500, OB08G11830, OB01G42330, OB01G18360, OB02G19760, OB12G20380, OB01G16650, OB05G19550, OB02G24020, OB02G15350, OB03G14520, OB06G33050, OB04G37110,
OB02G34780, OB02G37940, OB02G23420, OB01G29100, OB07G24760, OB06G23670, OB01G46600, OB03G19480, OB10G21770, OB02G43410, OB12G25690, OB12G16050, OB02G35800, OB08G22230, OB02G27830, OB08G21740, OB07G24520, OB03G21490, OB02G12110, OB04G20540, OB03G12900, OB04G29050, OB05G35060, OB04G14380, OB04G35400,
OB05G28030, OB12G11200, OB05G33190, OB09G19010, OB08G11440, OB04G26850, OB03G13560, OB07G26700, OB01G41790, OB07G32820, OB04G35420, OB08G11070, OB03G15940, OB04G24240, OB03G44130, OB05G35530, OB03G18760, OB01G10100, OB07G13330, OB08G16540, OB12G13070, OB08G24510, OB12G22610, OB09G19800, OB04G32960,
OB12G10640, EPlOBRG00000001086, OB07G19730, OB04G12820, OB06G17880, OB03G41130, EPlOBRG00000001737, EPlOBRG00000001735, OB02G42900, OB03G41050, OB03G16980, OB06G34050, OB05G10840, OB02G31570, OB05G31760, OB12G13990, OB01G47700, OB01G32030, OB08G11060, OB08G10110, OB03G44500, OB07G19190, OB07G31260, OB01G15750, OB03G41010,
OB09G22210, OB03G47150, OB08G20040, OB06G27850, EPlOBRG00000000198, OB03G11560, OB02G23990, OB05G15060, OB10G26020, OB01G29650, OB03G16050, OB02G10790, OB09G23300, OB03G42730, OB01G10590, OB04G19070, OB06G15200, OB02G44140, OB07G28250, OB06G35790, OB08G23630, OB06G18620, OB03G41070, EPlOBRG00000001460, OB02G36740,
OB07G29290, OB04G17180, OB01G39050, OB04G24780, OB01G18900, OB03G27050, OB10G20300, OB03G11770, OB01G36530, OB06G16900, OB05G23610, OB05G27050, OB06G24260, OB11G17450, OB07G25360, OB12G21690, OB12G26920, OB03G35010, OB01G13650, OB08G24420, OB07G18250, OB12G26700, OB09G24510, OB11G14980, OB03G21610,
OB11G21250, OB12G10190, OB04G24210, OB09G12520, OB01G17240, OB02G43960, OB05G11530, OB05G29130, OB03G39410, OB12G21220, OB07G28210, OB01G51480, OB03G15630, OB02G29820, OB08G30170, OB01G43270, OB04G38000, OB05G33340, OB08G10720, OB06G31040, OB11G24920, OB06G12210, OB06G19100, OB08G15590, OB08G30050,
OB06G18310, OB01G23460, OB12G24700, OB09G10290, OB07G17760, OB01G44220, OB05G35370, OB03G43000, OB02G13480, OB01G40780, OB02G20660, OB0151G10020, OB02G12560, OB04G22190, OB02G11250, OB09G20870, OB03G35970, OB02G19280, OB10G25640, OB0042G10020, OB02G30000, OB08G29630, OB09G16390, OB09G18980, OB05G28490,
OB10G16200, OB03G28930, OB02G13330, OB03G31880, OB11G27310, OB12G18060, OB03G22220, OB04G31140, OB03G32810, OB01G14160, OB03G40780, OB08G27190, OB09G13600, OB06G34340, OB06G15750, OB09G22670, OB01G50090, OB08G23120, OB09G24330, OB01G22590, OB01G13880, OB05G18520, OB03G45080, OB10G18820, OB07G21880,
OB01G11970, OB12G16340, OB05G28800, OB06G14540, OB10G15390, OB05G16490, OB03G23110, OB06G11780, OB07G10640, OB08G17980, OB02G27070, OB05G35490, OB03G24270, OB12G21500, OB12G21510, OB09G10620, OB10G23880, OB11G12610, OB04G17100, OB06G16670, OB02G30550, OB09G19850, OB01G15800, OB06G35260, OB04G17190,
OB04G37350, OB04G21730, OB04G36290, OB01G21080, OB02G20230, OB01G23400, OB03G19300, OB06G23500, OB03G14750, OB08G28670, OB08G25160, OB03G21110, OB03G37580, OB07G12640, OB03G26530, OB06G16820, OB06G11200, OB02G37040, OB11G14120, OB02G28450, OB06G26330, OB02G40670, OB03G22060, OB06G16310, OB02G43760,
OB03G11710, OB05G28500, OB06G27730, OB08G23830, OB05G12450, OB07G32510, OB12G23490, OB01G50550, OB08G29400, OB03G10190, OB08G26450, OB06G17340, OB11G24770, OB03G43740, OB03G14060, OB05G26770, OB07G10120, OB02G12800, OB11G22300, OB03G25650, OB06G34810, OB02G25240, OB03G35820, OB11G22730, OB02G30480,
OB03G16160, OB04G25420, OB04G30380, OB08G18250, OB03G23050, OB10G21200, EPlOBRG00000001213, OB03G36680, OB11G26200, OB07G27500, EPlOBRG00000001858, OB04G34320, OB12G17780, OB01G34100, OB04G27730, OB10G21100, OB01G44560, OB02G22170, OB07G13210, OB02G14860, OB03G45270, OB09G16310, OB06G34590, OB11G23360, OB04G25500,
OB06G17520, OB04G32190, OB04G27360, OB05G19840, OB02G16410, OB01G22800, OB03G29590, OB09G14820, OB01G44760, OB04G37020, OB03G27130, OB01G10200, OB02G32170, OB05G10830, OB05G22400, OB01G32490, OB06G27820, OB02G29360, OB04G17370, OB08G21720, OB12G19280, OB05G33130, OB02G38270, OB11G12300, OB07G27510,
OB03G12640, OB02G29050, OB04G36970, OB01G12380, OB07G11380, OB04G24250, OB03G24300, OB04G12460, OB06G30580, OB04G31590, OB09G11570, OB02G10760, OB04G35380, OB03G13620, OB01G29720, OB08G17750, OB04G11280, OB04G18580, OB10G21010, OB04G24760, OB02G16730, OB08G30270, OB03G41350, OB03G14150, OB03G30170,
OB04G10700, OB07G17410, OB08G13770, OB08G12250, OB02G22010, OB07G30590, OB01G45870, OB03G30780, OB02G18040, OB01G54380, OB07G24030, OB12G21870, OB02G30320, OB08G24160, OB07G32130, OB06G15630, OB07G29840, OB02G32410, OB02G39640, OB03G43160, OB03G17480, OB05G19520, OB01G33370, OB08G10700, OB06G22430,
OB02G42090, OB03G32350, OB05G12340, OB06G13450, OB09G16800, OB04G30030, OB03G18650, OB01G52640, OB01G21980, OB06G21510, OB08G22330, OB01G46100, OB08G21490, OB02G22230, OB05G30630, OB10G22890, OB03G27300, OB08G27830, OB07G27400, OB12G15170, OB09G12090, OB02G10670, OB01G29630, OB09G24770, OB08G26980,
OB07G25220, OB06G22080, OB03G40600, OB03G30180, OB05G11930, OB04G24660, OB02G29220, OB10G21430, OB01G42770, OB04G21670, OB02G16570, OB03G17500, OB01G39990, OB02G27700, OB01G13540, OB0180G10020, OB03G34930, OB06G30010, OB10G17010, OB03G31150, OB07G16050, OB06G14430, OB05G25790, OB11G14850, OB12G24760,
OB02G16010, OB05G16790, OB12G18670, OB06G14250, OB06G29430, OB01G53850, OB05G31750, OB01G10360, OB03G48240, OB03G48700, OB03G15730, OB09G19180, OB06G24670, OB03G21400, OB11G18860, OB0066G10070, OB07G16650, OB03G22130, OB04G29190, OB03G44420, OB06G32790, OB11G17310, OB0078G10030, OB11G12240, OB05G25950,
OB08G15350, OB12G10310, OB10G18330, OB04G32800, OB04G34890, OB12G13060, OB10G18560, OB07G10660, OB01G19250, OB03G15680, OB06G18320, OB02G44940, OB03G24530, OB05G28810, OB06G31030, OB02G34420, OB06G18760, OB05G15010, OB04G37830, OB05G25350, OB09G20030, OB07G30400, OB01G32290, OB03G14010, OB01G19570,
OB06G16430, OB06G34290, OB02G22510, OB01G21520, OB06G16390, OB01G19150, OB04G28880, OB02G37850, OB0039G10080, OB06G24090, OB04G26090, OB04G27710, OB10G26690, OB03G19170, OB01G25930, OB03G21790, OB04G21610, OB10G22820, OB12G14930, OB03G47300, OB02G30490, OB04G36310, OB02G39630, OB06G32920, OB07G17930,
OB09G12630, OB07G12010, OB09G16150, OB03G23180, OB03G29580, OB02G23410, OB04G26920, OB12G23670, OB05G34700, OB08G20980, OB12G19000, OB10G18870, OB03G45490, OB10G24460, OB02G13360, OB12G20810, OB05G22170, OB06G33920, OB02G10950, OB08G14060, OB01G41850, OB06G19540, OB01G25780, OB06G10370, OB02G14250,
OB02G12050, OB08G29370, OB06G34310, OB11G25920, OB10G26860, OB01G48280, OB01G17860, OB05G32260, OB08G26200, OB02G23180, OB03G16560, OB01G43030, OB12G24330, OB06G21090, OB07G21110, OB12G15150, OB09G16710, OB01G44780, OB01G53760, OB03G11940, OB03G13640, OB0071G10030, OB01G28910, OB01G27190, OB09G22310,
OB07G23590, OB02G43430, OB01G32240, OB02G40830, OB09G21400, OB07G10260, OB05G26540, OB02G36560, OB06G29390, OB03G21880, OB10G21570, OB02G45120, OB02G40320, OB0047G10120, OB03G35100, OB02G34680, OB08G30070, OB0149G10010, OB08G23310, OB08G26410, OB04G22710, OB05G28700, OB02G39920, OB01G44350, OB01G26040,
OB02G33860, OB07G29420, OB03G48270, OB10G21140, OB06G21450, OB02G44710, OB09G18970, OB06G25990, OB08G14780, OB05G31830, OB11G26880, OB03G20590, OB07G15190, OB07G11340, OB01G30800, OB01G21320, OB11G21770, OB03G36410, OB11G25140, OB08G16290, OB06G31000, OB02G42850, OB01G53590, OB01G32250, OB04G27740,
OB05G21280, OB08G14860, OB01G37630, OB02G36640, OB01G18350, OB04G34930, OB02G37350, OB03G22230, OB03G45480, OB08G11100, OB02G27690, OB09G22890, OB02G40840, OB05G12650, OB01G51340, OB03G46790, OB07G22410, OB12G13810, OB06G29840, OB05G22080, OB06G14420, OB02G18020, OB07G26050, OB12G12990, OB10G16940,
OB03G25410, OB12G26510, OB03G44920, OB01G42720, OB02G25180, OB01G44860, OB06G24310, OB07G28590, OB02G36910, OB04G26290, OB03G37690, OB03G48770, OB07G11870, OB08G27660, OB02G21350, OB01G51680, OB05G35310, EPlOBRG00000001570, OB05G27110, OB04G23530, OB01G18000, OB07G28370, OB02G13080, OB03G17700, OB01G53000,
OB10G21350, OB07G26990, OB06G15190, OB04G34230, OB03G13850, OB10G10420, OB06G24640, OB04G36670, OB02G17470, OB05G27780, OB04G30780, OB02G38510, OB01G49210, OB01G14100, OB05G11180, OB09G21710, OB12G12350, OB03G46220

Targets with a motif in a conserved element (4248):
EPlOBRG00000000054, EPlOBRG00000000117, EPlOBRG00000000122, EPlOBRG00000000462, EPlOBRG00000000476, EPlOBRG00000000482, EPlOBRG00000000682, EPlOBRG00000000815, EPlOBRG00000000899, EPlOBRG00000000991, EPlOBRG00000001019, EPlOBRG00000001092, EPlOBRG00000001125, EPlOBRG00000001296, EPlOBRG00000001334, EPlOBRG00000001346, EPlOBRG00000001375, EPlOBRG00000001389, EPlOBRG00000001436, EPlOBRG00000001438, EPlOBRG00000001467, EPlOBRG00000001479, EPlOBRG00000001493, EPlOBRG00000001501, EPlOBRG00000001530,
EPlOBRG00000001551, EPlOBRG00000001563, EPlOBRG00000001576, EPlOBRG00000001587, EPlOBRG00000001604, EPlOBRG00000001721, EPlOBRG00000001873, EPlOBRG00000001981, EPlOBRG00000001987, EPlOBRG00000001990, EPlOBRG00000002073, MED4, MLO, MOCS3, OB0040G10020, OB0041G10020, OB0041G10040, OB0042G10030, OB0042G10040, OB0043G10040, OB0047G10150, OB0051G10070, OB0053G10030, OB0054G10030, OB0054G10060,
OB0055G10030, OB0055G10040, OB0073G10030, OB0077G10050, OB0081G10030, OB0107G10010, OB0121G10030, OB0123G10050, OB0128G10050, OB0131G10010, OB0186G10020, OB0192G10030, OB01G10120, OB01G10130, OB01G10180, OB01G10230, OB01G10260, OB01G10290, OB01G10340, OB01G10820, OB01G11190, OB01G11200, OB01G11340, OB01G11370, OB01G11610,
OB01G11630, OB01G11650, OB01G11660, OB01G11670, OB01G11680, OB01G11730, OB01G11830, OB01G11950, OB01G11960, OB01G12030, OB01G12040, OB01G12060, OB01G12080, OB01G12090, OB01G12130, OB01G12140, OB01G12210, OB01G12550, OB01G12580, OB01G12630, OB01G12660, OB01G12840, OB01G12910, OB01G12920, OB01G12930,
OB01G13350, OB01G13360, OB01G13760, OB01G13890, OB01G13910, OB01G13920, OB01G14040, OB01G14070, OB01G14090, OB01G14150, OB01G14220, OB01G14230, OB01G14250, OB01G14260, OB01G14290, OB01G14390, OB01G14420, OB01G14490, OB01G14640, OB01G14650, OB01G14670, OB01G14750, OB01G14810, OB01G14890, OB01G14910,
OB01G14930, OB01G14950, OB01G15080, OB01G15170, OB01G15290, OB01G15310, OB01G15480, OB01G15520, OB01G15610, OB01G15660, OB01G15710, OB01G15810, OB01G15870, OB01G15940, OB01G16020, OB01G16090, OB01G16160, OB01G16230, OB01G16360, OB01G16370, OB01G16410, OB01G16430, OB01G16550, OB01G16740, OB01G16780,
OB01G16790, OB01G16900, OB01G16940, OB01G16960, OB01G17040, OB01G17160, OB01G17270, OB01G17300, OB01G17430, OB01G17480, OB01G17490, OB01G17600, OB01G17620, OB01G17660, OB01G17670, OB01G17750, OB01G17780, OB01G17880, OB01G18020, OB01G18030, OB01G18090, OB01G18110, OB01G18120, OB01G18130, OB01G18200,
OB01G18280, OB01G18290, OB01G18310, OB01G18320, OB01G18430, OB01G18520, OB01G18530, OB01G18570, OB01G18580, OB01G18640, OB01G18720, OB01G18790, OB01G18870, OB01G18950, OB01G19120, OB01G19130, OB01G19140, OB01G19300, OB01G19380, OB01G19410, OB01G19510, OB01G19600, OB01G19660, OB01G19690, OB01G19820,
OB01G19880, OB01G19950, OB01G20030, OB01G20060, OB01G20140, OB01G20170, OB01G20250, OB01G20360, OB01G20450, OB01G20470, OB01G20540, OB01G20780, OB01G20810, OB01G20820, OB01G21060, OB01G21150, OB01G21210, OB01G21230, OB01G21630, OB01G21740, OB01G21780, OB01G21930, OB01G22040, OB01G22160, OB01G22230,
OB01G22260, OB01G22280, OB01G22300, OB01G22310, OB01G22390, OB01G22500, OB01G22520, OB01G22720, OB01G22780, OB01G22840, OB01G22880, OB01G22900, OB01G23020, OB01G23050, OB01G23100, OB01G23180, OB01G23190, OB01G23210, OB01G23280, OB01G23320, OB01G23470, OB01G23570, OB01G23650, OB01G24070, OB01G24280,
OB01G24430, OB01G24750, OB01G24770, OB01G25070, OB01G25090, OB01G25100, OB01G25190, OB01G25340, OB01G25610, OB01G26180, OB01G26340, OB01G26390, OB01G26540, OB01G26550, OB01G26570, OB01G26590, OB01G26650, OB01G26660, OB01G26690, OB01G26710, OB01G26740, OB01G26940, OB01G26980, OB01G27720, OB01G27730,
OB01G27790, OB01G28100, OB01G28190, OB01G28460, OB01G28550, OB01G28680, OB01G28750, OB01G28760, OB01G28810, OB01G29060, OB01G29090, OB01G29110, OB01G29130, OB01G29150, OB01G29170, OB01G29250, OB01G29260, OB01G29300, OB01G29320, OB01G29530, OB01G29560, OB01G29590, OB01G29700, OB01G29900, OB01G29960,
OB01G30010, OB01G30340, OB01G30420, OB01G30470, OB01G30590, OB01G30640, OB01G30660, OB01G30720, OB01G30770, OB01G30840, OB01G31000, OB01G31060, OB01G31080, OB01G31230, OB01G31240, OB01G31280, OB01G31300, OB01G31340, OB01G31370, OB01G31440, OB01G31460, OB01G31470, OB01G31530, OB01G31610, OB01G31660,
OB01G31680, OB01G31760, OB01G31900, OB01G31940, OB01G31980, OB01G31990, OB01G32130, OB01G32140, OB01G32170, OB01G32200, OB01G32260, OB01G32370, OB01G32390, OB01G32420, OB01G32440, OB01G32510, OB01G32600, OB01G32620, OB01G32650, OB01G32670, OB01G32700, OB01G32720, OB01G32840, OB01G32910, OB01G32970,
OB01G33010, OB01G33170, OB01G33410, OB01G33450, OB01G33520, OB01G33530, OB01G33560, OB01G33580, OB01G33590, OB01G33600, OB01G33610, OB01G33660, OB01G33680, OB01G33760, OB01G33860, OB01G33930, OB01G33960, OB01G33970, OB01G34000, OB01G34030, OB01G34150, OB01G34160, OB01G34270, OB01G34280, OB01G34350,
OB01G34420, OB01G34430, OB01G34470, OB01G34600, OB01G34700, OB01G34840, OB01G34880, OB01G34930, OB01G34940, OB01G34960, OB01G34970, OB01G35190, OB01G35200, OB01G35220, OB01G35230, OB01G35270, OB01G35280, OB01G35300, OB01G35330, OB01G35380, OB01G35450, OB01G35620, OB01G35630, OB01G35640, OB01G35700,
OB01G35720, OB01G35740, OB01G35750, OB01G35770, OB01G36060, OB01G36100, OB01G36130, OB01G36140, OB01G36220, OB01G36250, OB01G36260, OB01G36270, OB01G36320, OB01G36370, OB01G36390, OB01G36540, OB01G36580, OB01G36770, OB01G36790, OB01G36880, OB01G36970, OB01G37110, OB01G37270, OB01G37340, OB01G37350,
OB01G37390, OB01G37400, OB01G37420, OB01G37470, OB01G37520, OB01G37530, OB01G37540, OB01G37560, OB01G37580, OB01G37620, OB01G37670, OB01G37690, OB01G37720, OB01G38010, OB01G38140, OB01G38230, OB01G38480, OB01G38540, OB01G38590, OB01G38660, OB01G38770, OB01G38820, OB01G38840, OB01G38910, OB01G38920,
OB01G38970, OB01G39100, OB01G39110, OB01G39130, OB01G39370, OB01G39390, OB01G39550, OB01G39560, OB01G39580, OB01G39590, OB01G39630, OB01G39740, OB01G39790, OB01G39820, OB01G39840, OB01G39870, OB01G40020, OB01G40060, OB01G40130, OB01G40170, OB01G40220, OB01G40260, OB01G40270, OB01G40300, OB01G40400,
OB01G40430, OB01G40480, OB01G40750, OB01G40770, OB01G40800, OB01G40830, OB01G40930, OB01G40970, OB01G41000, OB01G41010, OB01G41060, OB01G41090, OB01G41120, OB01G41130, OB01G41140, OB01G41150, OB01G41370, OB01G41380, OB01G41470, OB01G41500, OB01G41520, OB01G41810, OB01G41870, OB01G41880, OB01G41910,
OB01G41920, OB01G41930, OB01G41950, OB01G42010, OB01G42050, OB01G42080, OB01G42090, OB01G42130, OB01G42170, OB01G42230, OB01G42310, OB01G42390, OB01G42430, OB01G42480, OB01G42520, OB01G42830, OB01G42870, OB01G42890, OB01G42950, OB01G42960, OB01G42970, OB01G43000, OB01G43050, OB01G43060, OB01G43070,
OB01G43160, OB01G43170, OB01G43190, OB01G43200, OB01G43240, OB01G43250, OB01G43330, OB01G43570, OB01G43620, OB01G43690, OB01G43700, OB01G43870, OB01G43890, OB01G43940, OB01G44120, OB01G44180, OB01G44360, OB01G44370, OB01G44390, OB01G44460, OB01G44600, OB01G44620, OB01G44720, OB01G44790, OB01G44830,
OB01G44840, OB01G44890, OB01G44950, OB01G44960, OB01G45060, OB01G45080, OB01G45100, OB01G45220, OB01G45380, OB01G45540, OB01G45570, OB01G45610, OB01G45660, OB01G45710, OB01G45730, OB01G45800, OB01G45810, OB01G45860, OB01G45910, OB01G45950, OB01G45960, OB01G46030, OB01G46040, OB01G46090, OB01G46120,
OB01G46180, OB01G46190, OB01G46240, OB01G46250, OB01G46280, OB01G46390, OB01G46510, OB01G46570, OB01G46720, OB01G46730, OB01G46870, OB01G46880, OB01G46890, OB01G46900, OB01G46920, OB01G46950, OB01G47110, OB01G47120, OB01G47180, OB01G47210, OB01G47230, OB01G47240, OB01G47270, OB01G47300, OB01G47320,
OB01G47340, OB01G47370, OB01G47380, OB01G47410, OB01G47420, OB01G47480, OB01G47510, OB01G47540, OB01G47560, OB01G47600, OB01G47620, OB01G47650, OB01G47680, OB01G47760, OB01G47780, OB01G47870, OB01G47960, OB01G47970, OB01G48020, OB01G48090, OB01G48110, OB01G48170, OB01G48270, OB01G48350, OB01G48420,
OB01G48490, OB01G48640, OB01G48660, OB01G48700, OB01G48740, OB01G48800, OB01G48860, OB01G48910, OB01G49040, OB01G49060, OB01G49130, OB01G49150, OB01G49270, OB01G49350, OB01G49480, OB01G49520, OB01G49530, OB01G49540, OB01G49570, OB01G49580, OB01G49650, OB01G49840, OB01G49880, OB01G49910, OB01G49920,
OB01G49960, OB01G50010, OB01G50050, OB01G50080, OB01G50100, OB01G50190, OB01G50240, OB01G50350, OB01G50400, OB01G50420, OB01G50670, OB01G50730, OB01G50770, OB01G50780, OB01G50840, OB01G50890, OB01G50910, OB01G50970, OB01G51020, OB01G51070, OB01G51120, OB01G51250, OB01G51390, OB01G51400, OB01G51530,
OB01G51540, OB01G51640, OB01G51650, OB01G51820, OB01G51910, OB01G52030, OB01G52110, OB01G52210, OB01G52240, OB01G52290, OB01G52310, OB01G52500, OB01G52570, OB01G52590, OB01G52600, OB01G52720, OB01G52880, OB01G52980, OB01G53030, OB01G53130, OB01G53160, OB01G53270, OB01G53280, OB01G53310, OB01G53330
